Organism: Algicella marina. Proteins placed by automatic annotation (unreviewed entries).

Sub-pathway: L-cysteine from L-serine
Step 1 of 2: serine O-acetyltransferase (EC 2.3.1.30). Genes: cysE (GO499_04845, A0A6P1SV39)
  L-serine + acetyl-CoA = O-acetyl-L-serine + CoA [RHEA:24560]

Pathway: L-cysteine biosynthesis (amino-acid biosynthesis) in Algicella marina.
